Gut microbiome atlas model msp_0354: Starch and sucrose metabolism
Organism: unclassified Christensenellaceae-Catabacteriaceae (metagenomic species pangenome msp_0354)
10 reactions.
The model file names no subsystems; reactions are grouped by the subsystem or pathway that their identifiers have in BiGG, VMH, KEGG or MetaCyc, so a group may be only a fragment of its pathway.

1. beta-D-Glucoside glucohydrolase, EC 3.2.1.21
   H2O + CELB -> 2 beta-D-Glucose  (cytosol)

2. alpha-D-Glucoside glucohydrolase, EC 3.2.1.20
   H2O + Maltose -> 2 D-Glucose  (cytosol)

3. Maltose:orthophosphate 1-beta-D-glucosyltransferase, EC 2.4.1.8
   Phosphate + H+ + Maltose <-> D-Glucose + beta-D-Glucose 1-phosphate  (cytosol)

4. beta-D-Glucose 1-phosphate 1,6-phosphomutase, EC 5.4.2.6
   beta-D-Glucose 1-phosphate <-> beta-D-Glucose 6-phosphate  (cytosol)

5. 1,4-beta-D-Glucan glucohydrolase, EC 3.2.1.74, 3.2.1.21
   H2O + CELB -> 2 D-Glucose  (cytosol)

6. UDPglucuronate 4-epimerase, EC 5.1.3.6
   UDPglucuronate <-> UDPgalacturonate  (cytosol)

7. Sucrose 6-phosphate fructohydrolase, EC 3.2.1.26
   H2O + 6-Phosphosucrose -> D-glucose-6-phosphate + D-Fructose  (cytosol)

8. 1,4-alpha-D-Glucan:orthophosphate alpha-D-glucosyltransferase, EC 2.4.1.1
   Phosphate + H+ + Starch <-> Glucose-1-phosphate + Amylose  (cytosol)

9. ATP:alpha-D-glucose-1-phosphate adenyltransferase, EC 2.7.7.27
   ATP + Glucose-1-phosphate <-> PPi + ADPglucose  (cytosol)

10. D-Glucoside glucohydrolase, EC 3.2.1.21
   H2O + D-Glucoside -> D-Glucose + ROH  (cytosol)